Organism: Aminobacter aganoensis. Proteins placed by automatic annotation (unreviewed entries).

Other members. Genes: GGR00_000477 (A0A7X0KIN0), acpP (GGR00_001016, A0A7X0KJJ7)

Pathway: KDO(2)-lipid A biosynthesis (glycolipid biosynthesis) in Aminobacter aganoensis.
